Transferases: transferring sulfur-containing groups (EC 2.8) in the metabolic network seed_Opt85962_1 of Helicobacter pylori (strain ATCC 700392 / 26695) (Campylobacter pylori)

- Biotin synthase (rxn08180): (4R,5S)-dethiobiotin + sulfur + S-adenosyl-L-methionine => 5'-deoxyadenosine + biotin + H(+) + L-methionine [cytoplasm]. Genes: peg.1393. EC 2.8.1.6
- succinyl-CoA:acetoacetate CoA-transferase (rxn00290): acetoacetyl-CoA + succinate <=> succinyl-CoA + acetoacetate [cytoplasm]. Genes: peg.683 and peg.684. EC 2.8.3.5
